MapMan bin: External stimuli response > symbiont > symbiosis signalling pathway > NSP1-NSP2 nodulation initiation complex > component NSP2
Species: Lactuca sativa
Database: MapMan bin assignment (PLAZA 5.0)
Identifier: 26.10.1.6.2
Parent bin: External stimuli response > symbiont > symbiosis signalling pathway > NSP1-NSP2 nodulation initiation complex

Genes assigned to this bin (1):
- Lsat_1_v5_gn_4_164800
